A KEGG organism pathway
Organism: Thermoanaerobacter brockii (Prokaryotes > Bacteria > Clostridia > Thermoanaerobacter)
Genes are placed on KEGG's reference pathway by orthology. The organism may not use every step.

Reaction sequence 1 (genes listed for only part of it):
1. Propanoyl-CoA => (S)-Methylmalonyl-CoA. Reaction R01859. No gene is listed for this step.
2. (S)-Methylmalonyl-CoA <=> (R)-Methylmalonyl-CoA. (R)-Methylmalonyl-CoA <=> (S)-Methylmalonyl-CoA (R02765, EC 5.1.99.1). Catalysed by methylmalonyl-CoA/ethylmalonyl-CoA epimerase: Thebr_0930.
3. (R)-Methylmalonyl-CoA <=> Succinyl-CoA (R00833, EC 5.4.99.2). Catalysed by methylmalonyl-CoA mutase, N-terminal domain: Thebr_0927; methylmalonyl-CoA mutase, C-terminal domain: Thebr_0928.

Further reactions:
- (Z)-But-2-ene-1,2,3-tricarboxylate <=> (2S,3R)-3-Hydroxybutane-1,2,3-tricarboxylate. (2S,3R)-3-Hydroxybutane-1,2,3-tricarboxylate <=> (Z)-But-2-ene-1,2,3-tricarboxylate + H2O (R04425, EC 4.2.1.99). Catalysed by aconitate hydratase A / 2-methylisocitrate dehydratase: Thebr_1866.
- Propanoyl phosphate <=> Propanoyl-CoA. Propanoyl-CoA + Orthophosphate <=> Propanoyl phosphate + CoA (R00921, EC 2.3.1.8). Catalysed by phosphate acetyltransferase: Thebr_1325.
- Enzyme N6-(dihydrolipoyl)lysine => Enzyme N6-(lipoyl)lysine. Enzyme N6-(dihydrolipoyl)lysine + NAD+ <=> Enzyme N6-(lipoyl)lysine + NADH + H+ (R07618, EC 1.8.1.4). Catalysed by dihydrolipoyl dehydrogenase: Thebr_0807, Thebr_2034.
- Propanoate <=> Propanoyl phosphate. ATP + Propanoate <=> ADP + Propanoyl phosphate (R01353, EC 2.7.2.1). Catalysed by acetate kinase: Thebr_1324.
- 2-Hydroxybutanoic acid <=> 2-Oxobutanoate. 2-Hydroxybutanoic acid + NAD+ <=> 2-Oxobutanoate + NADH + H+ (R01000, EC 1.1.1.27). Catalysed by L-lactate dehydrogenase: Thebr_2046.
- Glycerone phosphate => Methylglyoxal. Glycerone phosphate <=> Methylglyoxal + Orthophosphate (R01016, EC 4.2.3.3). Catalysed by methylglyoxal synthase: Thebr_1479.

This pathway is Propanoate metabolism - Thermoanaerobacter brockii.
KEGG pathway tbo00640
Class: Metabolism > Carbohydrate metabolism
